Valine, leucine and isoleucine degradation - Rhagoletis zephyria (snowberry fruit fly)
KEGG pathway rze00280
Organism: Rhagoletis zephyria (snowberry fruit fly) (Eukaryotes > Animals > Insects > Diptera)
Genes are placed on KEGG's reference pathway by orthology. The organism may not use every step.
Class: Metabolism > Amino acid metabolism

Leucine degradation, leucine => acetoacetate + acetyl-CoA (module M00036, complete in this genome):
Step 1: L-Leucine <=> 4-Methyl-2-oxopentanoate. L-Leucine + 2-Oxoglutarate <=> 4-Methyl-2-oxopentanoate + L-Glutamate (R01090, EC 2.6.1.42). Catalysed by branched-chain amino acid aminotransferase: Bcat (108373397), 108354011.
Step 2: 4-Methyl-2-oxopentanoate + Enzyme N6-(lipoyl)lysine => [Dihydrolipoyllysine-residue (2-methylpropanoyl)transferase] S-(3-methylbutanoyl)dihydrolipoyllysine. 4-Methyl-2-oxopentanoate + Thiamin diphosphate <=> 3-Methyl-1-hydroxybutyl-ThPP + CO2 (R07601, EC 1.2.4.4). Catalysed by 2-oxoisovalerate dehydrogenase E1 component subunit alpha: 108377276, BckdhA (108375488); 2-oxoisovalerate dehydrogenase E1 component subunit beta: BckdhB (108368987). Then: 3-Methyl-1-hydroxybutyl-ThPP + Enzyme N6-(lipoyl)lysine <=> [Dihydrolipoyllysine-residue (2-methylpropanoyl)transferase] S-(3-methylbutanoyl)dihydrolipoyllysine + Thiamin diphosphate (R07602, EC 1.2.4.4). Catalysed by 2-oxoisovalerate dehydrogenase E1 component subunit alpha: 108377276, BckdhA; 2-oxoisovalerate dehydrogenase E1 component subunit beta: BckdhB.
Step 3: [Dihydrolipoyllysine-residue (2-methylpropanoyl)transferase] S-(3-methylbutanoyl)dihydrolipoyllysine => 3-Methylbutanoyl-CoA + Enzyme N6-(dihydrolipoyl)lysine. 3-Methylbutanoyl-CoA + Enzyme N6-(dihydrolipoyl)lysine <=> CoA + [Dihydrolipoyllysine-residue (2-methylpropanoyl)transferase] S-(3-methylbutanoyl)dihydrolipoyllysine (R04097, EC 2.3.1.168). Catalysed by 2-oxoisovalerate dehydrogenase E2 component (dihydrolipoyl transacylase): Dbct (108376480).
Step 4: Enzyme N6-(dihydrolipoyl)lysine => Enzyme N6-(lipoyl)lysine. Enzyme N6-(dihydrolipoyl)lysine + NAD+ <=> Enzyme N6-(lipoyl)lysine + NADH + H+ (R07618, EC 1.8.1.4). Catalysed by dihydrolipoyl dehydrogenase: 108375054.
Step 5: From the product of step 3: 3-Methylbutanoyl-CoA => 3-Methylcrotonyl-CoA. 3-Methylbutanoyl-CoA + FAD <=> 3-Methylcrotonyl-CoA + FADH2 (R04095, EC 1.3.8.4, 1.3.8.7). Catalysed by acyl-CoA dehydrogenase: 108366883, 108382421, Mcad (108363104); isovaleryl-CoA dehydrogenase: 108372235, 108383015.
Step 6: 3-Methylcrotonyl-CoA => 3-Methylglutaconyl-CoA. ATP + 3-Methylcrotonyl-CoA + HCO3- <=> ADP + Orthophosphate + 3-Methylglutaconyl-CoA (R04138, EC 6.4.1.4). Catalysed by 3-methylcrotonyl-CoA carboxylase alpha subunit: 108378963, 108371349; 3-methylcrotonyl-CoA carboxylase beta subunit: Mccc2 (108366493), 108365123.
Step 7: 3-Methylglutaconyl-CoA <=> (S)-3-Hydroxy-3-methylglutaryl-CoA. (S)-3-Hydroxy-3-methylglutaryl-CoA <=> 3-Methylglutaconyl-CoA + H2O (R02085, EC 4.2.1.18). Catalysed by methylglutaconyl-CoA hydratase: LOC108354437 (108354437), LOC108355432 (108355432).
Step 8: (S)-3-Hydroxy-3-methylglutaryl-CoA => Acetoacetate. (S)-3-Hydroxy-3-methylglutaryl-CoA <=> Acetyl-CoA + Acetoacetate (R01360, EC 4.1.3.4). Catalysed by hydroxymethylglutaryl-CoA lyase: 108375180, Hmgcl (108358290).

Propanoyl-CoA metabolism, propanoyl-CoA => succinyl-CoA (module M00741, partly present):
Step 1: Propanoyl-CoA => (S)-Methylmalonyl-CoA. ATP + Propanoyl-CoA + HCO3- <=> ADP + Orthophosphate + (S)-Methylmalonyl-CoA (R01859, EC 6.4.1.3). Catalysed by propionyl-CoA carboxylase alpha subunit: 108382649; propionyl-CoA carboxylase beta subunit: LOC108376521 (108376521), 108363487.
Step 2: (S)-Methylmalonyl-CoA <=> (R)-Methylmalonyl-CoA. Reaction R02765. No gene is listed for this step.
Step 3: (R)-Methylmalonyl-CoA <=> Succinyl-CoA (R00833, EC 5.4.99.2). Catalysed by methylmalonyl-CoA mutase: 108376331.

Further reactions:
- 3-Methyl-2-oxobutanoic acid + Thiamin diphosphate => 2-Methyl-1-hydroxypropyl-ThPP. 3-Methyl-2-oxobutanoic acid + Thiamin diphosphate <=> 2-Methyl-1-hydroxypropyl-ThPP + CO2 (R07599, EC 1.2.4.4). Catalysed by 2-oxoisovalerate dehydrogenase E1 component subunit alpha: 108377276, BckdhA; 2-oxoisovalerate dehydrogenase E1 component subunit beta: BckdhB.
- 2-Methyl-1-hydroxypropyl-ThPP + Enzyme N6-(lipoyl)lysine <=> [Dihydrolipoyllysine-residue (2-methylpropanoyl)transferase] S-(2-methylpropanoyl)dihydrolipoyllysine + Thiamin diphosphate (R07600, EC 1.2.4.4). Catalysed by 2-oxoisovalerate dehydrogenase E1 component subunit alpha: 108377276, BckdhA; 2-oxoisovalerate dehydrogenase E1 component subunit beta: BckdhB.
- (S)-3-Methyl-2-oxopentanoic acid + Thiamin diphosphate => 2-Methyl-1-hydroxybutyl-ThPP. (S)-3-Methyl-2-oxopentanoic acid + Thiamin diphosphate <=> 2-Methyl-1-hydroxybutyl-ThPP + CO2 (R07603, EC 1.2.4.4). Catalysed by 2-oxoisovalerate dehydrogenase E1 component subunit alpha: 108377276, BckdhA; 2-oxoisovalerate dehydrogenase E1 component subunit beta: BckdhB.
- Enzyme N6-(lipoyl)lysine + 2-Methyl-1-hydroxybutyl-ThPP => [Dihydrolipoyllysine-residue (2-methylpropanoyl)transferase] S-(2-methylbutanoyl)dihydrolipoyllysine + Thiamin diphosphate. 2-Methyl-1-hydroxybutyl-ThPP + Enzyme N6-(lipoyl)lysine <=> [Dihydrolipoyllysine-residue (2-methylpropanoyl)transferase] S-(2-methylbutanoyl)dihydrolipoyllysine + Thiamin diphosphate (R07604, EC 1.2.4.4). Catalysed by 2-oxoisovalerate dehydrogenase E1 component subunit alpha: 108377276, BckdhA; 2-oxoisovalerate dehydrogenase E1 component subunit beta: BckdhB.
- [Dihydrolipoyllysine-residue (2-methylpropanoyl)transferase] S-(2-methylbutanoyl)dihydrolipoyllysine => (S)-2-Methylbutanoyl-CoA + Enzyme N6-(dihydrolipoyl)lysine. (S)-2-Methylbutanoyl-CoA + Enzyme N6-(dihydrolipoyl)lysine <=> CoA + [Dihydrolipoyllysine-residue (2-methylpropanoyl)transferase] S-(2-methylbutanoyl)dihydrolipoyllysine (R03174, EC 2.3.1.168). Catalysed by 2-oxoisovalerate dehydrogenase E2 component (dihydrolipoyl transacylase): Dbct.
- (S)-2-Methylbutanoyl-CoA => 2-Methylbut-2-enoyl-CoA. (S)-2-Methylbutanoyl-CoA + Acceptor <=> 2-Methylbut-2-enoyl-CoA + Reduced acceptor (R03172, EC 1.3.8.1, 1.3.8.5, 1.3.8.7). Catalysed by butyryl-CoA dehydrogenase: Arc42 (108374669); acyl-CoA dehydrogenase: 108366883, 108382421, Mcad; short-chain 2-methylacyl-CoA dehydrogenase: 108376214, 108375241.
- 2-Methylbut-2-enoyl-CoA => (2S,3S)-3-Hydroxy-2-methylbutanoyl-CoA. (2S,3S)-3-Hydroxy-2-methylbutanoyl-CoA <=> 2-Methylbut-2-enoyl-CoA + H2O (R04204, EC 4.2.1.17). Catalysed by enoyl-CoA hydratase: 108383004, 108373217, Echs1 (108364353); enoyl-CoA hydratase / long-chain 3-hydroxyacyl-CoA dehydrogenase: 108375603, 108354841.
- (2S,3S)-3-Hydroxy-2-methylbutanoyl-CoA <=> 2-Methylacetoacetyl-CoA. (2S,3S)-3-Hydroxy-2-methylbutanoyl-CoA + NAD+ <=> 2-Methylacetoacetyl-CoA + NADH + H+ (R04203, EC 1.1.1.178, 1.1.1.35). Catalysed by 3-hydroxyacyl-CoA dehydrogenase: 108378561; 3-hydroxyacyl-CoA dehydrogenase / 3-hydroxy-2-methylbutyryl-CoA dehydrogenase: 108376016, scu (108371357).
- 2-Methylacetoacetyl-CoA => Propanoyl-CoA + Acetyl-CoA. Propanoyl-CoA + Acetyl-CoA <=> CoA + 2-Methylacetoacetyl-CoA (R00927, EC 2.3.1.16). Catalysed by acetyl-CoA acyltransferase 2: 108379974, yip2 (108374170), 108375335; acetyl-CoA acyltransferase: 108377479, Mtpbeta (108360490), 108380508, 108380509.
- Acetyl-CoA <=> Acetoacetyl-CoA. 2 Acetyl-CoA <=> CoA + Acetoacetyl-CoA (R00238, EC 2.3.1.16, 2.3.1.9). Catalysed by acetyl-CoA C-acetyltransferase: 108368608, 108369912, 108379894, Acat2 (108360328), Acat1 (108358507); acetyl-CoA acyltransferase 2: 108379974, yip2, 108375335; acetyl-CoA acyltransferase: 108377479, Mtpbeta, 108380508, 108380509.
- Acetyl-CoA + Acetoacetyl-CoA => (S)-3-Hydroxy-3-methylglutaryl-CoA. (S)-3-Hydroxy-3-methylglutaryl-CoA + CoA <=> Acetyl-CoA + H2O + Acetoacetyl-CoA (R01978, EC 2.3.3.10). Catalysed by hydroxymethylglutaryl-CoA synthase: 108381081, Hmgs (108364507).
- [Dihydrolipoyllysine-residue (2-methylpropanoyl)transferase] S-(2-methylpropanoyl)dihydrolipoyllysine => 2-Methylpropanoyl-CoA + Enzyme N6-(dihydrolipoyl)lysine. 2-Methylpropanoyl-CoA + Enzyme N6-(dihydrolipoyl)lysine <=> CoA + [Dihydrolipoyllysine-residue (2-methylpropanoyl)transferase] S-(2-methylpropanoyl)dihydrolipoyllysine (R02662, EC 2.3.1.168). Catalysed by 2-oxoisovalerate dehydrogenase E2 component (dihydrolipoyl transacylase): Dbct.
- 2-Methylpropanoyl-CoA => 2-Methylprop-2-enoyl-CoA. 2-Methylpropanoyl-CoA + Acceptor <=> 2-Methylprop-2-enoyl-CoA + Reduced acceptor (R02661, EC 1.3.8.1, 1.3.8.5, 1.3.8.7, 1.3.99.-). Catalysed by butyryl-CoA dehydrogenase: Arc42; acyl-CoA dehydrogenase: 108366883, 108382421, Mcad; short-chain 2-methylacyl-CoA dehydrogenase: 108376214, 108375241; isobutyryl-CoA dehydrogenase: 108379086.
- 2-Methylprop-2-enoyl-CoA => (S)-3-Hydroxyisobutyryl-CoA. 2-Methylprop-2-enoyl-CoA + H2O <=> (S)-3-Hydroxyisobutyryl-CoA (R04224, EC 4.2.1.17). Catalysed by enoyl-CoA hydratase: 108383004, 108373217, Echs1; enoyl-CoA hydratase / long-chain 3-hydroxyacyl-CoA dehydrogenase: 108375603, 108354841.
- (S)-3-Hydroxyisobutyryl-CoA => (S)-3-Hydroxyisobutyrate. (S)-3-Hydroxyisobutyryl-CoA + H2O <=> CoA + (S)-3-Hydroxyisobutyrate (R05064, EC 3.1.2.4). Catalysed by 3-hydroxyisobutyryl-CoA hydrolase: 108378122, Hibch (108379709).
- (S)-3-Hydroxyisobutyrate <=> (S)-Methylmalonate semialdehyde. (S)-3-Hydroxyisobutyrate + NAD+ <=> (S)-Methylmalonate semialdehyde + NADH + H+ (R05066, EC 1.1.1.31). Catalysed by 3-hydroxyisobutyrate dehydrogenase: 108369027, 108369028.
- (S)-Methylmalonate semialdehyde => Methylmalonate. (S)-Methylmalonate semialdehyde + NAD+ + H2O <=> Methylmalonate + NADH + H+ (R03869, EC 1.2.1.3). Catalysed by aldehyde dehydrogenase (NAD+): 108368570, 108368576, 108369794, 108375505, 108354204; aldehyde dehydrogenase family 7 member A1: 108379145, Aldh7A1 (108360324).
- 3-Methylcrotonyl-CoA <=> 3-Hydroxyisovaleryl-CoA. 3-Hydroxyisovaleryl-CoA <=> 3-Methylcrotonyl-CoA + H2O (R04137, EC 4.2.1.17). Catalysed by enoyl-CoA hydratase: 108383004, 108373217, Echs1; enoyl-CoA hydratase / long-chain 3-hydroxyacyl-CoA dehydrogenase: 108375603, 108354841.
- Acetoacetate <=> Acetoacetyl-CoA. Succinyl-CoA + Acetoacetate <=> Succinate + Acetoacetyl-CoA (R00410, EC 2.8.3.5). Catalysed by 3-oxoacid CoA-transferase: 108378656, SCOT (108363223).
- L-Valine <=> 3-Methyl-2-oxobutanoic acid. L-Valine + 2-Oxoglutarate <=> 3-Methyl-2-oxobutanoic acid + L-Glutamate (R01214, EC 2.6.1.42). Catalysed by branched-chain amino acid aminotransferase: Bcat, 108354011.
- (R)-3-Amino-2-methylpropanoate <=> 2-Methyl-3-oxopropanoate. (R)-3-Amino-2-methylpropanoate + Pyruvate <=> 2-Methyl-3-oxopropanoate + L-Alanine (R02050, EC 2.6.1.40). Catalysed by alanine-glyoxylate transaminase / (R)-3-amino-2-methylpropionate-pyruvate transaminase: 108379209, 108373719.
- 2-Methyl-3-oxopropanoate => Propanoyl-CoA. 2-Methyl-3-oxopropanoate + CoA + NAD+ <=> Propanoyl-CoA + CO2 + NADH + H+ (R00922, EC 1.2.1.27). Catalysed by malonate-semialdehyde dehydrogenase (acetylating) / methylmalonate-semialdehyde dehydrogenase: 108369446, 108363580.
- L-Isoleucine <=> (S)-3-Methyl-2-oxopentanoic acid. L-Isoleucine + 2-Oxoglutarate <=> (S)-3-Methyl-2-oxopentanoic acid + L-Glutamate (R02199, EC 2.6.1.42). Catalysed by branched-chain amino acid aminotransferase: Bcat, 108354011.
- L-3-Aminoisobutanoate <=> (S)-Methylmalonate semialdehyde. L-3-Aminoisobutanoate + 2-Oxoglutarate <=> (S)-Methylmalonate semialdehyde + L-Glutamate (R04188, EC 2.6.1.22). Catalysed by 4-aminobutyrate aminotransferase / (S)-3-amino-2-methylpropionate transaminase: Gabat (108366686).

Modules complete in this genome:
- Leucine degradation, leucine => acetoacetate + acetyl-CoA (M00036)
